GMP biosynthesis in Sediminibacterium ginsengisoli

Class: Purine metabolism. Proteins placed by automatic annotation (unreviewed entries).

Sub-pathway: GMP from XMP (L-Gln route)
Step 1 of 1: GMP synthase (glutamine-hydrolyzing) (EC 6.3.5.2). Genes: guaA (SAMN04488132_108164, A0A1T4QIY3)
  XMP + L-glutamine + ATP + H2O = GMP + L-glutamate + AMP + diphosphate + 2 H(+) [RHEA:11680]
